Organism: Amphibacillus xylanus NBRC 15112, genome GCF_000307165.1 (Bacilli); 7 of 13 orthologous groups of one pathway present.

- PanB, Ketopantoate hydroxymethyltransferase (COG0413; EC 2.1.2.11): AXY_RS06490 (WP_015009996.1, 272 aa)
  (6R)-5,10-methylene-5,6,7,8-tetrahydrofolate + 3-methyl-2-oxobutanoate + H2O = 2-dehydropantoate + (6S)-5,6,7,8-tetrahydrofolate
- PanE, Ketopantoate reductase (COG1893; EC 1.1.1.169): AXY_RS06735 (WP_015010047.1, 308 aa), AXY_RS10040 (WP_015010703.1, 363 aa)
  (R)-pantoate + NADP(+) = 2-dehydropantoate + NADPH + H(+)
- PanD, Aspartate 1-decarboxylase (COG0853; EC 4.1.1.11): AXY_RS06500 (WP_015009998.1, 128 aa)
  L-aspartate + H(+) = beta-alanine + CO2
- PanC, Pantothenate synthetase (pantoate--beta-alanine ligase, AMP-forming) (COG0414; EC 6.3.2.1): AXY_RS06495 (WP_015009997.1, 281 aa)
  (R)-pantoate + beta-alanine + ATP = (R)-pantothenate + AMP + diphosphate + H(+)
- CoaBC, Phosphopantothenoylcysteine synthetase (COG0452; EC 4.1.1.36;EC 6.3.2.5): AXY_RS07910 (WP_015010278.1, 401 aa)
  N-[(R)-4-phosphopantothenoyl]-L-cysteine + H(+) = (R)-4'-phosphopantetheine + CO2; (R)-4'-phosphopantothenate + L-cysteine + CTP = N-[(R)-4-phosphopantothenoyl]-L-cysteine + CMP + diphosphate + H(+)
- CoaD, Phosphopantetheine adenylyltransferase (COG0669; EC 2.7.7.3): AXY_RS08185 (WP_015010333.1, 162 aa)
  (R)-4'-phosphopantetheine + ATP + H(+) = 3'-dephospho-CoA + diphosphate
- CoaE, Dephospho-CoA kinase (COG0237; EC 2.7.1.24): AXY_RS04880 (WP_015009679.1, 199 aa)
  3'-dephospho-CoA + ATP = ADP + CoA + H(+)
Not found in this genome: GadA (COG0076), aPPS (COG1701), CoaA (COG1072), PanK (COG5146), PoK (COG1829), CAB4 (COG1019)

Pathway or system: Pantothenate/CoA biosynthesis.
